Primary bile acid biosynthesis - Xenopus tropicalis (tropical clawed frog)
KEGG pathway xtr00120
Organism: Xenopus tropicalis (tropical clawed frog) (Eukaryotes > Animals > Amphibians > Anura)
Projected from a reference pathway through KEGG orthologs, so not all of it need apply to this organism.
Class: Metabolism > Lipid metabolism

Bile acids are steroid carboxylic acids derived from cholesterol in vertebrates. The primary bile acids, cholic acid and chenodeoxycholic acid, are synthesized in the liver and conjugated with taurine or glycine before secretion via bile into the intestine. The conversion from cholesterol to cholic and chenodeoxycholic acids involves four steps: 1) the initiation of synthesis by 7alpha-hydroxylation of sterol precursors, 2) further modifications to the ring structures, 3) side-chain oxidation and shortening (cleavage) by three carbons, and 4) conjugation of the bile acid with taurine or glycine.

beta-Oxidation, peroxisome, tri/dihydroxycholestanoyl-CoA => choloyl/chenodeoxycholoyl-CoA (module M00862, complete in this genome)
Step 1: (25S)-3alpha,7alpha,12alpha-Trihydroxy-5beta-cholestan-26-oyl-CoA => (24E)-3alpha,7alpha,12alpha-Trihydroxy-5beta-cholest-24-enoyl-CoA. (25S)-3alpha,7alpha,12alpha-Trihydroxy-5beta-cholestan-26-oyl-CoA + Acceptor <=> (24E)-3alpha,7alpha,12alpha-Trihydroxy-5beta-cholest-24-enoyl-CoA + Reduced acceptor (R08735, EC 1.17.99.3). Catalysed by 3alpha,7alpha,12alpha-trihydroxy-5beta-cholestanoyl-CoA 24-hydroxylase: acox2 (548740).
Step 2: (24E)-3alpha,7alpha,12alpha-Trihydroxy-5beta-cholest-24-enoyl-CoA => (24R,25R)-3alpha,7alpha,12alpha,24-Tetrahydroxy-5beta-cholestanoyl-CoA. (24R,25R)-3alpha,7alpha,12alpha,24-Tetrahydroxy-5beta-cholestanoyl-CoA <=> (24E)-3alpha,7alpha,12alpha-Trihydroxy-5beta-cholest-24-enoyl-CoA + H2O (R04813, EC 4.2.1.107). Catalysed by (3R)-3-hydroxyacyl-CoA dehydrogenase / 3a,7a,12a-trihydroxy-5b-cholest-24-enoyl-CoA hydratase / enoyl-CoA hydratase 2: hsd17b4 (613082).
Step 3: (24R,25R)-3alpha,7alpha,12alpha,24-Tetrahydroxy-5beta-cholestanoyl-CoA => 3alpha,7alpha,12alpha-Trihydroxy-5beta-24-oxocholestanoyl-CoA. (24R,25R)-3alpha,7alpha,12alpha,24-Tetrahydroxy-5beta-cholestanoyl-CoA + NAD+ <=> 3alpha,7alpha,12alpha-Trihydroxy-5beta-24-oxocholestanoyl-CoA + NADH + H+ (R04812, EC 1.1.1.-). Catalysed by (3R)-3-hydroxyacyl-CoA dehydrogenase / 3a,7a,12a-trihydroxy-5b-cholest-24-enoyl-CoA hydratase / enoyl-CoA hydratase 2: hsd17b4.
Step 4: 3alpha,7alpha,12alpha-Trihydroxy-5beta-24-oxocholestanoyl-CoA => Choloyl-CoA. Propanoyl-CoA + Choloyl-CoA <=> CoA + 3alpha,7alpha,12alpha-Trihydroxy-5beta-24-oxocholestanoyl-CoA (R03719, EC 2.3.1.176). Catalysed by sterol carrier protein 2: scp2 (548512).
Step 5: New starting compound: (25S)-3alpha,7alpha-Dihydroxy-5beta-cholestanoyl-CoA => (24E)-3alpha,7alpha-Dihydroxy-5beta-cholest-24-enoyl-CoA. (25S)-3alpha,7alpha-Dihydroxy-5beta-cholestanoyl-CoA + Acceptor <=> (24E)-3alpha,7alpha-Dihydroxy-5beta-cholest-24-enoyl-CoA + Reduced acceptor (R08740, EC 1.17.99.3). Catalysed by 3alpha,7alpha,12alpha-trihydroxy-5beta-cholestanoyl-CoA 24-hydroxylase: acox2.
Step 6: (24E)-3alpha,7alpha-Dihydroxy-5beta-cholest-24-enoyl-CoA => (24R,25R)-3alpha,7alpha,24-Trihydroxy-5beta-cholestanoyl-CoA. (24E)-3alpha,7alpha-Dihydroxy-5beta-cholest-24-enoyl-CoA + H2O <=> (24R,25R)-3alpha,7alpha,24-Trihydroxy-5beta-cholestanoyl-CoA (R04809, EC 4.2.1.107). Catalysed by (3R)-3-hydroxyacyl-CoA dehydrogenase / 3a,7a,12a-trihydroxy-5b-cholest-24-enoyl-CoA hydratase / enoyl-CoA hydratase 2: hsd17b4.
Step 7: (24R,25R)-3alpha,7alpha,24-Trihydroxy-5beta-cholestanoyl-CoA => 3alpha,7alpha-Dihydroxy-5beta-24-oxocholestanoyl-CoA. (24R,25R)-3alpha,7alpha,24-Trihydroxy-5beta-cholestanoyl-CoA + NAD+ <=> 3alpha,7alpha-Dihydroxy-5beta-24-oxocholestanoyl-CoA + NADH + H+ (R04810, EC 1.1.1.-). Catalysed by (3R)-3-hydroxyacyl-CoA dehydrogenase / 3a,7a,12a-trihydroxy-5b-cholest-24-enoyl-CoA hydratase / enoyl-CoA hydratase 2: hsd17b4.
Step 8: 3alpha,7alpha-Dihydroxy-5beta-24-oxocholestanoyl-CoA => Chenodeoxycholoyl-CoA. Propanoyl-CoA + Chenodeoxycholoyl-CoA <=> CoA + 3alpha,7alpha-Dihydroxy-5beta-24-oxocholestanoyl-CoA (R04811, EC 2.3.1.176). Catalysed by sterol carrier protein 2: scp2.

Bile acid biosynthesis, cholesterol => cholate/chenodeoxycholate (module M00104, partly present)
Step 1: Cholesterol => 7alpha-Hydroxycholesterol. Cholesterol + Oxygen + [Reduced NADPH---hemoprotein reductase] <=> 7alpha-Hydroxycholesterol + [Oxidized NADPH---hemoprotein reductase] + H2O (R01463, EC 1.14.14.23). Catalysed by cholesterol 7alpha-monooxygenase: cyp7a1 (100488670).
Step 2: 7alpha-Hydroxycholesterol => 7alpha-Hydroxycholest-4-en-3-one. 7alpha-Hydroxycholesterol + NAD+ <=> 7alpha-Hydroxycholest-4-en-3-one + NADH + H+ (R04263, EC 1.1.1.181). Catalysed by cholest-5-ene-3beta,7alpha-diol 3beta-dehydrogenase: hsd3b7 (100145626), hsd3b7l (100494546).
Step 3: 7alpha-Hydroxycholest-4-en-3-one => 4-Cholesten-7alpha,12alpha-diol-3-one. 7alpha-Hydroxycholest-4-en-3-one + [Reduced NADPH---hemoprotein reductase] + Oxygen <=> 4-Cholesten-7alpha,12alpha-diol-3-one + [Oxidized NADPH---hemoprotein reductase] + H2O (R04826, EC 1.14.14.139). Catalysed by sterol 12-alpha-hydroxylase: cyp8b1 (100488168), cyp8b1.2 (100488015).
Step 4: 4-Cholesten-7alpha,12alpha-diol-3-one => 7alpha,12alpha-Dihydroxy-5beta-cholestan-3-one. 7alpha,12alpha-Dihydroxy-5beta-cholestan-3-one + NADP+ <=> 4-Cholesten-7alpha,12alpha-diol-3-one + NADPH + H+ (R04823, EC 1.3.1.3). Catalysed by 3-oxo-5-beta-steroid 4-dehydrogenase: akr1d1 (594997).
Step 5: 7alpha,12alpha-Dihydroxy-5beta-cholestan-3-one => 3alpha,7alpha,12alpha-Trihydroxy-5beta-cholestane. 3alpha,7alpha,12alpha-Trihydroxy-5beta-cholestane + NAD+ <=> 7alpha,12alpha-Dihydroxy-5beta-cholestan-3-one + NADH + H+ (R04824, EC 1.1.1.50). Catalysed by 3alpha-hydroxysteroid 3-dehydrogenase / chlordecone reductase: akr1c4 (496490). Alternatively: 3alpha,7alpha,12alpha-Trihydroxy-5beta-cholestane + NADP+ <=> 7alpha,12alpha-Dihydroxy-5beta-cholestan-3-one + NADPH + H+ (R04825, EC 1.1.1.50). Catalysed by 3alpha-hydroxysteroid 3-dehydrogenase / chlordecone reductase: akr1c4.
Step 6: 3alpha,7alpha,12alpha-Trihydroxy-5beta-cholestane => 3alpha,7alpha,12alpha,26-Tetrahydroxy-5beta-cholestane. 3alpha,7alpha,12alpha-Trihydroxy-5beta-cholestane + Oxygen + 2 H+ + 2 Reduced adrenal ferredoxin <=> 3alpha,7alpha,12alpha,26-Tetrahydroxy-5beta-cholestane + H2O + 2 Oxidized adrenal ferredoxin (R04807, EC 1.14.15.15). Catalysed by cholestanetriol 26-monooxygenase: XB1001094 (100496109), cyp27a1 (100145331), cyp27a1.3 (594905), cyp27a1.2 (116407844).
Step 7: 3alpha,7alpha,12alpha,26-Tetrahydroxy-5beta-cholestane <=> 3alpha,7alpha,12alpha-Trihydroxy-5beta-cholestan-26-al (R08759, EC 1.14.15.15). Catalysed by cholestanetriol 26-monooxygenase: XB1001094, cyp27a1, cyp27a1.3, cyp27a1.2.
Step 8: 3alpha,7alpha,12alpha-Trihydroxy-5beta-cholestan-26-al => 3alpha,7alpha,12alpha-Trihydroxy-5beta-cholestanoate. 3alpha,7alpha,12alpha-Trihydroxy-5beta-cholestan-26-al + Oxygen + 2 H+ + 2 Reduced adrenal ferredoxin <=> 3alpha,7alpha,12alpha-Trihydroxy-5beta-cholestanoate + H2O + 2 Oxidized adrenal ferredoxin (R08761, EC 1.14.15.15). Catalysed by cholestanetriol 26-monooxygenase: XB1001094, cyp27a1, cyp27a1.3, cyp27a1.2.
Step 9: 3alpha,7alpha,12alpha-Trihydroxy-5beta-cholestanoate => (25R)-3alpha,7alpha,12alpha-Trihydroxy-5beta-cholestan-26-oyl-CoA. Reaction R08733. No gene is listed for this step.
Step 10: (25R)-3alpha,7alpha,12alpha-Trihydroxy-5beta-cholestan-26-oyl-CoA <=> (25S)-3alpha,7alpha,12alpha-Trihydroxy-5beta-cholestan-26-oyl-CoA (R08734, EC 5.1.99.4). Catalysed by alpha-methylacyl-CoA racemase: amacr (493271).
Step 11: (25S)-3alpha,7alpha,12alpha-Trihydroxy-5beta-cholestan-26-oyl-CoA => (24E)-3alpha,7alpha,12alpha-Trihydroxy-5beta-cholest-24-enoyl-CoA. Reaction R08735 (acox2), as in step 1 of module M00862.
Step 12: (24E)-3alpha,7alpha,12alpha-Trihydroxy-5beta-cholest-24-enoyl-CoA => (24R,25R)-3alpha,7alpha,12alpha,24-Tetrahydroxy-5beta-cholestanoyl-CoA. Reaction R04813 (hsd17b4), as in step 2 of module M00862.
Step 13: (24R,25R)-3alpha,7alpha,12alpha,24-Tetrahydroxy-5beta-cholestanoyl-CoA => 3alpha,7alpha,12alpha-Trihydroxy-5beta-24-oxocholestanoyl-CoA. Reaction R04812 (hsd17b4), as in step 3 of module M00862.
Step 14: 3alpha,7alpha,12alpha-Trihydroxy-5beta-24-oxocholestanoyl-CoA => Choloyl-CoA. Reaction R03719 (scp2), as in step 4 of module M00862.
Step 15: Choloyl-CoA => Cholic acid. Choloyl-CoA + H2O <=> Cholic acid + CoA (R07296, EC 3.1.2.27). Catalysed by bile acid-CoA:amino acid N-acyltransferase: baat (100125079), 100497580, 100496940, 100497260, 100497423, 100497738, acnat1 (100488333), 116408197; acyl-CoA thioesterase 8: acot8 (100495154).
Step 16: From the product of step 2: 7alpha-Hydroxycholest-4-en-3-one => 7alpha-Hydroxy-5beta-cholestan-3-one. 7alpha-Hydroxy-5beta-cholestan-3-one + NADP+ <=> 7alpha-Hydroxycholest-4-en-3-one + NADPH + H+ (R04817, EC 1.3.1.3). Catalysed by 3-oxo-5-beta-steroid 4-dehydrogenase: akr1d1.
Step 17: 7alpha-Hydroxy-5beta-cholestan-3-one => 3alpha,7alpha-Dihydroxy-5beta-cholestane. 3alpha,7alpha-Dihydroxy-5beta-cholestane + NAD+ <=> 7alpha-Hydroxy-5beta-cholestan-3-one + NADH + H+ (R04818, EC 1.1.1.50). Catalysed by 3alpha-hydroxysteroid 3-dehydrogenase / chlordecone reductase: akr1c4. Alternatively: 3alpha,7alpha-Dihydroxy-5beta-cholestane + NADP+ <=> 7alpha-Hydroxy-5beta-cholestan-3-one + NADPH + H+ (R04819, EC 1.1.1.50). Catalysed by 3alpha-hydroxysteroid 3-dehydrogenase / chlordecone reductase: akr1c4.
Step 18: 3alpha,7alpha-Dihydroxy-5beta-cholestane => 3alpha,7alpha,26-Trihydroxy-5beta-cholestane. 3alpha,7alpha-Dihydroxy-5beta-cholestane + Oxygen + 2 H+ + 2 Reduced adrenal ferredoxin <=> 3alpha,7alpha,26-Trihydroxy-5beta-cholestane + H2O + 2 Oxidized adrenal ferredoxin (R04806, EC 1.14.15.15). Catalysed by cholestanetriol 26-monooxygenase: XB1001094, cyp27a1, cyp27a1.3, cyp27a1.2.
Step 19: 3alpha,7alpha,26-Trihydroxy-5beta-cholestane <=> 3alpha,7alpha-Dihydroxy-5beta-cholestan-26-al (R08758, EC 1.14.15.15). Catalysed by cholestanetriol 26-monooxygenase: XB1001094, cyp27a1, cyp27a1.3, cyp27a1.2.
Step 20: 3alpha,7alpha-Dihydroxy-5beta-cholestan-26-al => 3alpha,7alpha-Dihydroxy-5beta-cholestanate. 3alpha,7alpha-Dihydroxy-5beta-cholestan-26-al + Oxygen + 2 H+ + 2 Reduced adrenal ferredoxin <=> 3alpha,7alpha-Dihydroxy-5beta-cholestanate + H2O + 2 Oxidized adrenal ferredoxin (R08760, EC 1.14.15.15). Catalysed by cholestanetriol 26-monooxygenase: XB1001094, cyp27a1, cyp27a1.3, cyp27a1.2.
Step 21: 3alpha,7alpha-Dihydroxy-5beta-cholestanate => (25R)-3alpha,7alpha-Dihydroxy-5beta-cholestanoyl-CoA. Reaction R08738. No gene is listed for this step.
Step 22: (25R)-3alpha,7alpha-Dihydroxy-5beta-cholestanoyl-CoA <=> (25S)-3alpha,7alpha-Dihydroxy-5beta-cholestanoyl-CoA (R08739, EC 5.1.99.4). Catalysed by alpha-methylacyl-CoA racemase: amacr.
Step 23: (25S)-3alpha,7alpha-Dihydroxy-5beta-cholestanoyl-CoA => (24E)-3alpha,7alpha-Dihydroxy-5beta-cholest-24-enoyl-CoA. Reaction R08740 (acox2), as in step 5 of module M00862.
Step 24: (24E)-3alpha,7alpha-Dihydroxy-5beta-cholest-24-enoyl-CoA => (24R,25R)-3alpha,7alpha,24-Trihydroxy-5beta-cholestanoyl-CoA. Reaction R04809 (hsd17b4), as in step 6 of module M00862.
Step 25: (24R,25R)-3alpha,7alpha,24-Trihydroxy-5beta-cholestanoyl-CoA => 3alpha,7alpha-Dihydroxy-5beta-24-oxocholestanoyl-CoA. Reaction R04810 (hsd17b4), as in step 7 of module M00862.
Step 26: 3alpha,7alpha-Dihydroxy-5beta-24-oxocholestanoyl-CoA => Chenodeoxycholoyl-CoA. Reaction R04811 (scp2), as in step 8 of module M00862.
Step 27: Chenodeoxycholoyl-CoA => Chenodeoxycholate. Chenodeoxycholate + CoA <=> Chenodeoxycholoyl-CoA + H2O (R03974, EC 3.1.2.27). Catalysed by bile acid-CoA:amino acid N-acyltransferase: baat, 100497580, 100496940, 100497260, 100497423, 100497738, acnat1, 116408197; acyl-CoA thioesterase 8: acot8.

Conjugated bile acid biosynthesis, cholate => taurocholate/glycocholate (module M00106, partly present)
Step 1: Cholic acid => Choloyl-CoA. Reaction R02794. No gene is listed for this step.
Step 2: Choloyl-CoA => Taurocholate. Choloyl-CoA + Taurine <=> CoA + Taurocholate (R03720, EC 2.3.1.65). Catalysed by bile acid-CoA:amino acid N-acyltransferase: baat, 100497580, 100496940, 100497260, 100497423, 100497738, acnat1, 116408197.
Step 3: From the product of step 1: Choloyl-CoA => Glycocholate. Choloyl-CoA + Glycine <=> CoA + Glycocholate (R03718, EC 2.3.1.65). Catalysed by bile acid-CoA:amino acid N-acyltransferase: baat, 100497580, 100496940, 100497260, 100497423, 100497738, acnat1, 116408197.

Further reactions
  Cholesterol => Cerebrosterol. Cholesterol + [Reduced NADPH---hemoprotein reductase] + Oxygen <=> Cerebrosterol + [Oxidized NADPH---hemoprotein reductase] + H2O (R07207, EC 1.14.14.25). Catalysed by cholesterol 24-hydroxylase: cyp46a1.3 (613109), cyp46a1.2 (780005), cyp46a1.4 (100498621), cyp46a1 (613111), cyp46a1.6 (100145328).
  Cerebrosterol => (24S)-Cholest-5-ene-3beta,7alpha,24-triol. Cerebrosterol + [Reduced NADPH---hemoprotein reductase] + Oxygen <=> (24S)-Cholest-5-ene-3beta,7alpha,24-triol + [Oxidized NADPH---hemoprotein reductase] + H2O (R07208, EC 1.14.14.26). Catalysed by 24-hydroxycholesterol 7alpha-hydroxylase: cyp39a1 (100486848).
  (24S)-Cholest-5-ene-3beta,7alpha,24-triol => 7alpha,24-Dihydroxy-4-cholesten-3-one. (24S)-Cholest-5-ene-3beta,7alpha,24-triol + NAD+ <=> 7alpha,24-Dihydroxy-4-cholesten-3-one + NADH + H+ (R08721, EC 1.1.1.181). Catalysed by cholest-5-ene-3beta,7alpha-diol 3beta-dehydrogenase: hsd3b7, hsd3b7l.
  Cholesterol => 25-Hydroxycholesterol. Cholesterol + Reduced acceptor + Oxygen <=> 25-Hydroxycholesterol + Acceptor + H2O (R07218, EC 1.14.99.38). Catalysed by cholesterol 25-hydroxylase: ch25h (100494906), 100497262, 100497425.
  25-Hydroxycholesterol => Cholest-5-ene-3beta,7alpha,25-triol. 25-Hydroxycholesterol + [Reduced NADPH---hemoprotein reductase] + Oxygen <=> Cholest-5-ene-3beta,7alpha,25-triol + [Oxidized NADPH---hemoprotein reductase] + H2O (R07209, EC 1.14.14.29). Catalysed by 25/26-hydroxycholesterol 7alpha-hydroxylase: cyp7b1 (100145642).
  Cholest-5-ene-3beta,7alpha,25-triol => 7alpha,25-Dihydroxy-4-cholesten-3-one. Cholest-5-ene-3beta,7alpha,25-triol + NAD+ <=> 7alpha,25-Dihydroxy-4-cholesten-3-one + NADH + H+ (R08723, EC 1.1.1.181). Catalysed by cholest-5-ene-3beta,7alpha-diol 3beta-dehydrogenase: hsd3b7, hsd3b7l.
  Cholesterol => Cholest-5-ene-3beta,26-diol. Cholesterol + Oxygen + 2 H+ + 2 Reduced adrenal ferredoxin <=> Cholest-5-ene-3beta,26-diol + H2O + 2 Oxidized adrenal ferredoxin (R08505, EC 1.14.15.15). Catalysed by cholestanetriol 26-monooxygenase: XB1001094, cyp27a1, cyp27a1.3, cyp27a1.2.
  Cholest-5-ene-3beta,26-diol => 7alpha,27-Dihydroxycholesterol. Cholest-5-ene-3beta,26-diol + [Reduced NADPH---hemoprotein reductase] + Oxygen <=> 7alpha,27-Dihydroxycholesterol + [Oxidized NADPH---hemoprotein reductase] + H2O (R07372, EC 1.14.14.23, 1.14.14.29). Catalysed by cholesterol 7alpha-monooxygenase: cyp7a1; 25/26-hydroxycholesterol 7alpha-hydroxylase: cyp7b1.
  7alpha,27-Dihydroxycholesterol => 7alpha,26-Dihydroxy-4-cholesten-3-one. 7alpha,27-Dihydroxycholesterol + NAD+ <=> 7alpha,26-Dihydroxy-4-cholesten-3-one + NADH + H+ (R08724, EC 1.1.1.181). Catalysed by cholest-5-ene-3beta,7alpha-diol 3beta-dehydrogenase: hsd3b7, hsd3b7l.
  3beta-Hydroxy-5-cholestenoate => 3beta,7alpha-Dihydroxy-5-cholestenoate. 3beta-Hydroxy-5-cholestenoate + Oxygen + NADPH + H+ <=> 3beta,7alpha-Dihydroxy-5-cholestenoate + NADP+ + H2O (R08727, EC 1.14.14.29). Catalysed by 25/26-hydroxycholesterol 7alpha-hydroxylase: cyp7b1.
  3beta,7alpha-Dihydroxy-5-cholestenoate => 7alpha-Hydroxy-3-oxo-4-cholestenoate. 3beta,7alpha-Dihydroxy-5-cholestenoate + NAD+ <=> 7alpha-Hydroxy-3-oxo-4-cholestenoate + NADH + H+ (R08728, EC 1.1.1.181). Catalysed by cholest-5-ene-3beta,7alpha-diol 3beta-dehydrogenase: hsd3b7, hsd3b7l.
  3alpha,7alpha-Dihydroxy-5beta-cholestane => 3alpha,7alpha,12alpha-Trihydroxy-5beta-cholestane. 3alpha,7alpha-Dihydroxy-5beta-cholestane + [Reduced NADPH---hemoprotein reductase] + Oxygen <=> 3alpha,7alpha,12alpha-Trihydroxy-5beta-cholestane + [Oxidized NADPH---hemoprotein reductase] + H2O (R07204, EC 1.14.14.139). Catalysed by sterol 12-alpha-hydroxylase: cyp8b1, cyp8b1.2.
  Glycine + Chenodeoxycholoyl-CoA => Glycochenodeoxycholate. Chenodeoxycholoyl-CoA + Glycine <=> Glycochenodeoxycholate + CoA (R08744, EC 2.3.1.65). Catalysed by bile acid-CoA:amino acid N-acyltransferase: baat, 100497580, 100496940, 100497260, 100497423, 100497738, acnat1, 116408197.
  Taurine + Chenodeoxycholoyl-CoA => Taurochenodeoxycholate. Chenodeoxycholoyl-CoA + Taurine <=> Taurochenodeoxycholate + CoA (R08745, EC 2.3.1.65). Catalysed by bile acid-CoA:amino acid N-acyltransferase: baat, 100497580, 100496940, 100497260, 100497423, 100497738, acnat1, 116408197.

Compounds on the reference map, across all species
Glycine; Cholesterol; Taurine; Cholic acid; 3alpha,7alpha,12alpha-Trihydroxy-5beta-cholestan-26-al; Choloyl-CoA; Glycocholate; Chenodeoxycholate; 7alpha-Hydroxycholesterol; 3alpha,7alpha-Dihydroxy-5beta-cholestanate; 3alpha,7alpha,12alpha-Trihydroxy-5beta-cholestanoate; Taurocholate; Chenodeoxycholoyl-CoA; 3alpha,7alpha,26-Trihydroxy-5beta-cholestane; 3alpha,7alpha-Dihydroxy-5beta-cholestan-26-al; 3alpha,7alpha,12alpha,26-Tetrahydroxy-5beta-cholestane; (24E)-3alpha,7alpha-Dihydroxy-5beta-cholest-24-enoyl-CoA; (24R,25R)-3alpha,7alpha,24-Trihydroxy-5beta-cholestanoyl-CoA; 3alpha,7alpha-Dihydroxy-5beta-24-oxocholestanoyl-CoA; 7alpha-Hydroxy-5beta-cholestan-3-one; 3alpha,7alpha-Dihydroxy-5beta-cholestane; 7alpha,12alpha-Dihydroxy-5beta-cholestan-3-one; 3alpha,7alpha,12alpha-Trihydroxy-5beta-cholestane; 7alpha-Hydroxycholest-4-en-3-one; (24E)-3alpha,7alpha,12alpha-Trihydroxy-5beta-cholest-24-enoyl-CoA; Taurochenodeoxycholate; Glycochenodeoxycholate; 3alpha,7alpha,12alpha-Trihydroxy-5beta-24-oxocholestanoyl-CoA; 5beta-Cyprinolsulfate; 7alpha,27-Dihydroxycholesterol; Cerebrosterol; (24S)-Cholest-5-ene-3beta,7alpha,24-triol; 25-Hydroxycholesterol; Cholest-5-ene-3beta,7alpha,25-triol; Cholest-5-ene-3beta,26-diol; (25R)-3alpha,7alpha,12alpha-Trihydroxy-5beta-cholestan-26-oyl-CoA; (24R,25R)-3alpha,7alpha,12alpha,24-Tetrahydroxy-5beta-cholestanoyl-CoA; 7alpha,24-Dihydroxy-4-cholesten-3-one; 7alpha,25-Dihydroxy-4-cholesten-3-one; 3beta-Hydroxy-5-cholestenoate; 3beta,7alpha-Dihydroxy-5-cholestenoate; 7alpha,26-Dihydroxy-4-cholesten-3-one; 7alpha-Hydroxy-3-oxo-4-cholestenoate; 4-Cholesten-7alpha,12alpha-diol-3-one; (25S)-3alpha,7alpha,12alpha-Trihydroxy-5beta-cholestan-26-oyl-CoA; (25R)-3alpha,7alpha-Dihydroxy-5beta-cholestanoyl-CoA; (25S)-3alpha,7alpha-Dihydroxy-5beta-cholestanoyl-CoA

Modules complete in this genome
  beta-Oxidation, peroxisome, tri/dihydroxycholestanoyl-CoA => choloyl/chenodeoxycholoyl-CoA (M00862)

Related pathways
  Steroid biosynthesis

References
  Russell DW. The enzymes, regulation, and genetics of bile acid synthesis. Annu Rev Biochem 72:137-74 (2003) doi:10.1146/annurev.biochem.72.121801.161712
  Norlin M and Wikvall K. Enzymes in the conversion of cholesterol into bile acids. Curr Mol Med 7:199-218 (2007) doi:10.2174/156652407780059168
  Vlahcevic ZR et al. Regulation of bile acid biosynthesis. Gastroenterol Clin North Am 28:1-25, v (1999) doi:10.1016/S0889-8553(05)70041-8
  Pellicoro A and Faber KN. Review article: The function and regulation of proteins involved in bile salt biosynthesis and transport. Aliment Pharmacol Ther 26 Suppl 2:149-60 (2007) doi:10.1111/j.1365-2036.2007.03522.x
  Hofmann AF and Hagey LR. Bile acids: chemistry, pathochemistry, biology, pathobiology, and therapeutics. Cell Mol Life Sci 65:2461-83 (2008) doi:10.1007/s00018-008-7568-6
  Schwarz M et al. The bile acid synthetic gene 3beta-hydroxy-Delta(5)-C(27)-steroid oxidoreductase is mutated in progressive intrahepatic cholestasis. J Clin Invest 106:1175-84 (2000) doi:10.1172/JCI10902
  Ridlon JM et al. Bile salt biotransformations by human intestinal bacteria. J Lipid Res 47:241-59 (2006) doi:10.1194/jlr.R500013-JLR200
  Bortolini O et al. Biotransformations on steroid nucleus of bile acids. Steroids 62:564-77 (1997) PMID:9292932
